# Valine, leucine and isoleucine degradation - Salinicoccus bachuensis
KEGG pathway sbah00280
Organism: Salinicoccus bachuensis (Prokaryotes > Bacteria > Bacilli > Salinicoccus)
Projected from a reference pathway through KEGG orthologs, so not all of it need apply to this organism.
Only part of this genome's gene assignments is listed here.
Class: Metabolism > Amino acid metabolism

## Reactions
Enzyme N6-(dihydrolipoyl)lysine => Enzyme N6-(lipoyl)lysine. Enzyme N6-(dihydrolipoyl)lysine + NAD+ <=> Enzyme N6-(lipoyl)lysine + NADH + H+ (R07618, EC 1.8.1.4). Catalysed by dihydrolipoyl dehydrogenase: lpdA (RQP18_04480), lpdA (RQP18_06760).
L-3-Aminoisobutanoate <=> (S)-Methylmalonate semialdehyde. L-3-Aminoisobutanoate + 2-Oxoglutarate <=> (S)-Methylmalonate semialdehyde + L-Glutamate (R04188, EC 2.6.1.22). Catalysed by 4-aminobutyrate aminotransferase / (S)-3-amino-2-methylpropionate transaminase / 5-aminovalerate transaminase: gabT (RQP18_03945).
